A KEGG organism pathway
Organism: Phalaenopsis equestris (Eukaryotes > Plants > Monocots > Orchid family)
Derived from the reference map by orthology, which does not show that the pathway is active here.

## Reaction sequence 1 (genes listed for only part of it)
(1) Keratan sulfate => (Gal)2 (GlcNAc)2 (S)3. Reaction R07805. No gene is listed for this step.
(2) (Gal)2 (GlcNAc)2 (S)3 => (Gal)2 (GlcNAc)2 (S)2. Reaction R07806. No gene is listed for this step.
(3) (Gal)2 (GlcNAc)2 (S)2 => (Gal)1 (GlcNAc)2 (S)2. G01977 + H2O <=> G13073 + D-Galactose (R07807, EC 3.2.1.23). Catalysed by beta-galactosidase: 110025203.
(4) (Gal)1 (GlcNAc)2 (S)2 => (Gal)1 (GlcNAc)2 (S)1. Reaction R07808. No gene is listed for this step.
(5) (Gal)1 (GlcNAc)2 (S)1 => (Gal)1 (GlcNAc)1 (S)1. G13074 + H2O <=> G01391 + N-Acetyl-D-glucosamine (R07809, EC 3.2.1.52). Catalysed by hexosaminidase: 110020592, 110020744, 110025837, 110026156.
- Alternative to steps 4-5: (Gal)1 (GlcNAc)2 (S)2 => (Gal)1 (GlcNAc)1 (S)1. G13073 + H2O <=> G01391 + N-Acetyl-D-glucosamine 6-sulfate (R07810, EC 3.2.1.52). Catalysed by hexosaminidase: 110020592, 110020744, 110025837, 110026156.

## Further reactions
- Heparan sulfate <=> (GlcA)2 (GlcN)1 (GlcNAc)1 (LIdoA)1 (S)4. Heparan sulfate + H2O <=> Heparan sulfate + G13034 (R07811, EC 3.2.1.166). Catalysed by heparanase: 110020130, 110024422, 110026960, 110029134, 110030614, 110031280, 110032014, 110035536.
- (GlcA)2 (GlcNAc)2 (S)2 => (GlcA)2 (GlcNAc)1 (S)2. G13038 + H2O <=> G13039 + N-Acetyl-D-glucosamine (R07816, EC 3.2.1.50). Catalysed by alpha-N-acetylglucosaminidase: 110023203.

This pathway is Glycosaminoglycan degradation - Phalaenopsis equestris.
KEGG pathway peq00531
Class: Metabolism > Glycan biosynthesis and metabolism
